3-deoxy-D-manno-octulosonate biosynthesis in Tannerella forsythia 92A2

Class: Carbohydrate biosynthesis. Proteins placed by automatic annotation (unreviewed entries).

Sub-pathway: 3-deoxy-D-manno-octulosonate from D-ribulose 5-phosphate
Step 2 of 3: 3-deoxy-8-phosphooctulonate synthase (EC 2.5.1.55). Genes: kdsA (BFO_0256, G8UJI3)
  D-arabinose 5-phosphate + phosphoenolpyruvate + H2O = 3-deoxy-alpha-D-manno-2-octulosonate-8-phosphate + phosphate [RHEA:14053]
